RNA processing > pre-mRNA splicing > U2-type-intron-specific major spliceosome > U2 small nuclear ribonucleoprotein particle (snRNP) > splicing factor 3A complex
Solanum tuberosum, MapMan bin assignment (PLAZA 5.0)

Identifier: 16.2.1.2.3
Parent bin: RNA processing > pre-mRNA splicing > U2-type-intron-specific major spliceosome > U2 small nuclear ribonucleoprotein particle (snRNP)
Child terms with annotated genes: RNA processing > pre-mRNA splicing > U2-type-intron-specific major spliceosome > U2 small nuclear ribonucleoprotein particle (snRNP) > splicing factor 3A complex > component SF3A1 (2); RNA processing > pre-mRNA splicing > U2-type-intron-specific major spliceosome > U2 small nuclear ribonucleoprotein particle (snRNP) > splicing factor 3A complex > component SF3A2 (1); RNA processing > pre-mRNA splicing > U2-type-intron-specific major spliceosome > U2 small nuclear ribonucleoprotein particle (snRNP) > splicing factor 3A complex > component SF3A3 (1)

RNA processing > pre-mRNA splicing > U2-type-intron-specific major spliceosome > U2 small nuclear ribonucleoprotein particle (snRNP) > splicing factor 3A complex > component SF3A1 (2):
LOC102591518 PGSC0003DMG400002827

RNA processing > pre-mRNA splicing > U2-type-intron-specific major spliceosome > U2 small nuclear ribonucleoprotein particle (snRNP) > splicing factor 3A complex > component SF3A2 (1):
LOC102584531

RNA processing > pre-mRNA splicing > U2-type-intron-specific major spliceosome > U2 small nuclear ribonucleoprotein particle (snRNP) > splicing factor 3A complex > component SF3A3 (1):
- LOC102580192 (splicing factor 3A subunit 3)
